Organism: Saccharum spontaneum
Source: MapMan bin assignment (PLAZA 5.0)

Genes assigned to this bin (26):
Sspon.02G0027810-4D, Sspon.07G0011300-2D, Sspon.02G0004860-3D, Sspon.03G0022840-3C, Sspon.02G0004860-2B, Sspon.02G0055220-1D, Sspon.02G0046610-1C, Sspon.02G0004860-1A, Sspon.07G0003620-1A, Sspon.02G0046620-1C, Sspon.07G0014300-2B, Sspon.03G0022840-2B, Sspon.02G0046610-2D, Sspon.07G0003620-2D, Sspon.02G0055230-1D, Sspon.01G0007550-1A, Sspon.07G0003620-1P, Sspon.07G0014300-1A, Sspon.02G0046620-2D, Sspon.03G0022840-1A, Sspon.02G0027810-1A, Sspon.02G0027810-3C, Sspon.07G0011300-1A, Sspon.07G0014300-3C, Sspon.02G0027810-2B,
Sspon.01G0007550-2D

MapMan bin: RNA processing > mRNA sequestration > mRNA-binding regulatory factor (TZF)
Identifier: 16.8.2
Parent bin: RNA processing > mRNA sequestration
